Pyrimidine metabolism - Paremcibacter congregatus
KEGG pathway ecog00240
Organism: Paremcibacter congregatus (Prokaryotes > Bacteria > Alphaproteobacteria > Paremcibacter)
Genes are placed on KEGG's reference pathway by orthology. The organism may not use every step.
Class: Metabolism > Nucleotide metabolism

Pyrimidine degradation, uracil => beta-alanine, thymine => 3-aminoisobutanoate (module M00046, complete in this genome)
1) Uracil <=> 5,6-Dihydrouracil. 5,6-Dihydrouracil + NAD+ <=> Uracil + NADH + H+ (R00977, EC 1.3.1.1). Catalysed by dihydropyrimidine dehydrogenase (NAD+) subunit PreT: FIV45_16540; dihydropyrimidine dehydrogenase (NAD+) subunit PreA: preA (FIV45_16545).
2) 5,6-Dihydrouracil <=> 3-Ureidopropionate. 5,6-Dihydrouracil + H2O <=> 3-Ureidopropionate (R02269, EC 3.5.2.2). Catalysed by dihydropyrimidinase: hydA (FIV45_16570).
3) 3-Ureidopropionate => beta-Alanine. 3-Ureidopropionate + H2O <=> beta-Alanine + CO2 + Ammonia (R00905, EC 3.5.1.6). Catalysed by beta-ureidopropionase: FIV45_16560.
4) New starting compound: Thymine <=> (R)-5,6-Dihydrothymine. (R)-5,6-Dihydrothymine + NAD+ <=> Thymine + NADH + H+ (R11026, EC 1.3.1.1). Catalysed by dihydropyrimidine dehydrogenase (NAD+) subunit PreT: FIV45_16540; dihydropyrimidine dehydrogenase (NAD+) subunit PreA: preA.
5) (R)-5,6-Dihydrothymine <=> (R)-3-Ureidoisobutyrate. (R)-5,6-Dihydrothymine + H2O <=> (R)-3-Ureidoisobutyrate (R03055, EC 3.5.2.2). Catalysed by dihydropyrimidinase: hydA.
6) (R)-3-Ureidoisobutyrate => (R)-3-Amino-2-methylpropanoate. (R)-3-Ureidoisobutyrate + H2O <=> (R)-3-Amino-2-methylpropanoate + CO2 + Ammonia (R04666, EC 3.5.1.6). Catalysed by beta-ureidopropionase: FIV45_16560.

Pyrimidine deoxyribonucleotide biosynthesis, UDP => dTTP (module M00938, complete in this genome)
1) UDP => dUDP. dUDP + Thioredoxin disulfide + H2O <=> Thioredoxin + UDP (R02018, EC 1.17.4.1). Catalysed by ribonucleoside-diphosphate reductase alpha chain: FIV45_09430, FIV45_16280; ribonucleoside-diphosphate reductase beta chain: FIV45_16275.
2) dUDP <=> dUTP. ATP + dUDP <=> ADP + dUTP (R02331, EC 2.7.4.6). Catalysed by nucleoside-diphosphate kinase: FIV45_07180.
3) dUTP => dUMP. dUTP + H2O <=> dUMP + Diphosphate (R02100, EC 3.6.1.23). Catalysed by dUTP diphosphatase: FIV45_18320.
4) dUMP => dTMP. dUMP + 5,10-Methylenetetrahydrofolate <=> Dihydrofolate + dTMP (R02101, EC 2.1.1.45). Catalysed by thymidylate synthase: FIV45_01600.
5) dTMP => dTDP. ATP + dTMP <=> ADP + dTDP (R02094, EC 2.7.4.9). Catalysed by dTMP kinase: FIV45_08135.
6) dTDP <=> dTTP. ATP + dTDP <=> ADP + dTTP (R02093, EC 2.7.4.6). Catalysed by nucleoside-diphosphate kinase: FIV45_07180.

Pyrimidine ribonucleotide biosynthesis, UMP => UDP/UTP,CDP/CTP (module M00052, complete in this genome)
1) UMP <=> UDP. ATP + UMP <=> ADP + UDP (R00158, EC 2.7.4.22). Catalysed by uridylate kinase: FIV45_10780.
2) UDP <=> UTP. ATP + UDP <=> ADP + UTP (R00156, EC 2.7.4.6). Catalysed by nucleoside-diphosphate kinase: FIV45_07180.
3) UTP => CTP. ATP + UTP + Ammonia <=> ADP + Orthophosphate + CTP (R00571, EC 6.3.4.2). Catalysed by CTP synthase: FIV45_07315. Alternatively: ATP + UTP + L-Glutamine + H2O <=> ADP + Orthophosphate + CTP + L-Glutamate (R00573, EC 6.3.4.2). Catalysed by CTP synthase: FIV45_07315.
4) CTP <=> CDP. ATP + CDP <=> ADP + CTP (R00570, EC 2.7.4.6). Catalysed by nucleoside-diphosphate kinase: FIV45_07180.

Deoxyribonucleotide biosynthesis, ADP/GDP/CDP/UDP => dATP/dGTP/dCTP/dUTP (module M00053, complete in this genome)
1) ADP => dADP. dADP + Thioredoxin disulfide + H2O <=> Thioredoxin + ADP (R02017, EC 1.17.4.1). Catalysed by ribonucleoside-diphosphate reductase alpha chain: FIV45_09430, FIV45_16280; ribonucleoside-diphosphate reductase beta chain: FIV45_16275.
2) dADP => dATP. ATP + dADP <=> ADP + dATP (R01137, EC 2.7.4.6). Catalysed by nucleoside-diphosphate kinase: FIV45_07180.
3) New starting compound: GDP => dGDP. dGDP + Thioredoxin disulfide + H2O <=> GDP + Thioredoxin (R02019, EC 1.17.4.1). Catalysed by ribonucleoside-diphosphate reductase alpha chain: FIV45_09430, FIV45_16280; ribonucleoside-diphosphate reductase beta chain: FIV45_16275.
4) dGDP => dGTP. ATP + dGDP <=> ADP + dGTP (R01857, EC 2.7.4.6). Catalysed by nucleoside-diphosphate kinase: FIV45_07180.
5) New starting compound: CDP => dCDP. dCDP + Thioredoxin disulfide + H2O <=> Thioredoxin + CDP (R02024, EC 1.17.4.1). Catalysed by ribonucleoside-diphosphate reductase alpha chain: FIV45_09430, FIV45_16280; ribonucleoside-diphosphate reductase beta chain: FIV45_16275.
6) dCDP <=> dCTP. ATP + dCDP <=> ADP + dCTP (R02326, EC 2.7.4.6). Catalysed by nucleoside-diphosphate kinase: FIV45_07180.
7) New starting compound: UDP => dUDP. Reaction R02018 (FIV45_09430, FIV45_16280, FIV45_16275), as in step 1 of module M00938.
8) dUDP <=> dUTP. Reaction R02331 (FIV45_07180), as in step 2 of module M00938.

De novo pyrimidine biosynthesis, glutamine (+ PRPP) => UMP (module M00051, partly present)
1) L-Glutamine => Carbamoyl phosphate. 2 ATP + L-Glutamine + HCO3- + H2O <=> 2 ADP + Orthophosphate + L-Glutamate + Carbamoyl phosphate (R00575, EC 6.3.5.5). Catalysed by carbamoyl-phosphate synthase large subunit: carB (FIV45_02090); carbamoyl-phosphate synthase small subunit: carA (FIV45_02095).
2) Carbamoyl phosphate => N-Carbamoyl-L-aspartate. Carbamoyl phosphate + L-Aspartate <=> Orthophosphate + N-Carbamoyl-L-aspartate (R01397, EC 2.1.3.2). Catalysed by aspartate carbamoyltransferase catalytic subunit: FIV45_08600.
3) N-Carbamoyl-L-aspartate <=> (S)-Dihydroorotate. (S)-Dihydroorotate + H2O <=> N-Carbamoyl-L-aspartate (R01993, EC 3.5.2.3). Catalysed by dihydroorotase: FIV45_04825, FIV45_08605, pyrC (FIV45_12765).
4) (S)-Dihydroorotate <=> Orotate. (S)-Dihydroorotate + Quinone <=> Orotate + Hydroquinone (R01868, EC 1.3.5.2). Catalysed by dihydroorotate dehydrogenase: FIV45_06700.
5) Orotate + 5-Phospho-alpha-D-ribose 1-diphosphate <=> Orotidine 5'-phosphate. Orotidine 5'-phosphate + Diphosphate <=> Orotate + 5-Phospho-alpha-D-ribose 1-diphosphate (R01870, EC 2.4.2.10). Catalysed by orotate phosphoribosyltransferase: FIV45_09590.
6) Orotidine 5'-phosphate => UMP. Orotidine 5'-phosphate <=> UMP + CO2 (R00965, EC 4.1.1.23). Catalysed by orotidine-5'-phosphate decarboxylase: pyrF (FIV45_01030).

Further reactions
3-Oxopropanoate => 3-Hydroxypropanoate. 3-Hydroxypropanoate + NADP+ <=> 3-Oxopropanoate + NADPH + H+ (R09289, EC 1.1.1.-). Catalysed by 3-hydroxypropanoate dehydrogenase: FIV45_06640.
Uracil => UMP. UMP + Diphosphate <=> Uracil + 5-Phospho-alpha-D-ribose 1-diphosphate (R00966, EC 2.4.2.9). Catalysed by uracil phosphoribosyltransferase: FIV45_04080.
UMP => Uridine. UMP + H2O <=> Uridine + Orthophosphate (R00963, EC 3.1.3.5). Catalysed by 5'/3'-nucleotidase: surE (FIV45_08845).
dUMP => dUDP. ATP + dUMP <=> ADP + dUDP (R02098, EC 2.7.4.9). Catalysed by dTMP kinase: FIV45_08135.
dUMP => Deoxyuridine. dUMP + H2O <=> Deoxyuridine + Orthophosphate (R02102, EC 3.1.3.5). Catalysed by 5'/3'-nucleotidase: surE.
Deoxyuridine => dUMP. ATP + Deoxyuridine <=> ADP + dUMP (R02099, EC 2.7.1.21). Catalysed by thymidine kinase: FIV45_04060.
Deoxyuridine <=> Uracil. Deoxyuridine + Orthophosphate <=> Uracil + 2-Deoxy-D-ribose 1-phosphate (R02484, EC 2.4.2.4). Catalysed by thymidine phosphorylase: deoA (FIV45_04090), FIV45_11600.
dTMP => Thymidine. dTMP + H2O <=> Thymidine + Orthophosphate (R01569, EC 3.1.3.5). Catalysed by 5'/3'-nucleotidase: surE.
Thymidine => dTMP. ATP + Thymidine <=> ADP + dTMP (R01567, EC 2.7.1.21). Catalysed by thymidine kinase: FIV45_04060.
Thymidine <=> Thymine + 2-Deoxy-D-ribose 1-phosphate. Thymidine + Orthophosphate <=> Thymine + 2-Deoxy-D-ribose 1-phosphate (R01570, EC 2.4.2.4). Catalysed by thymidine phosphorylase: deoA, FIV45_11600.
dTTP => dTMP. dTTP + H2O <=> dTMP + Diphosphate (R11323, EC 3.6.1.9, 3.6.1.-). Catalysed by nucleoside triphosphate diphosphatase: mazG (FIV45_07475); nucleoside triphosphate pyrophosphatase: maf (FIV45_12745), FIV45_17935.
UTP => UMP. UTP + H2O <=> UMP + Diphosphate (R00662, EC 3.6.1.9, 3.6.1.-). Catalysed by nucleoside triphosphate diphosphatase: mazG; nucleoside triphosphate pyrophosphatase: maf, FIV45_17935.
CTP => CMP. CTP + H2O <=> CMP + Diphosphate (R00515, EC 3.6.1.9, 3.6.1.-). Catalysed by nucleoside triphosphate diphosphatase: mazG; nucleoside triphosphate pyrophosphatase: maf, FIV45_17935.
CMP => Cytidine. CMP + H2O <=> Cytidine + Orthophosphate (R00511, EC 3.1.3.5). Catalysed by 5'/3'-nucleotidase: surE.
CMP <=> CDP. ATP + CMP <=> ADP + CDP (R00512, EC 2.7.4.25). Catalysed by CMP/dCMP kinase: FIV45_01050.
dCMP => Deoxycytidine. dCMP + H2O <=> Deoxycytidine + Orthophosphate (R01664, EC 3.1.3.5). Catalysed by 5'/3'-nucleotidase: surE.
dCMP <=> dCDP. ATP + dCMP <=> ADP + dCDP (R01665, EC 2.7.4.25). Catalysed by CMP/dCMP kinase: FIV45_01050.
2'-Deoxy-5-hydroxymethylcytidine-5'-diphosphate => 2'-Deoxy-5-hydroxymethylcytidine-5'-triphosphate. 2'-Deoxy-5-hydroxymethylcytidine-5'-diphosphate + ATP <=> 2'-Deoxy-5-hydroxymethylcytidine-5'-triphosphate + ADP (R00139, EC 2.7.4.6). Catalysed by nucleoside-diphosphate kinase: FIV45_07180.
Deoxycytidine => Deoxyuridine. Deoxycytidine + H2O <=> Deoxyuridine + Ammonia (R02485, EC 3.5.4.5). Catalysed by cytidine deaminase: FIV45_04050.
dCTP => dUTP. dCTP + H2O <=> dUTP + Ammonia (R02325, EC 3.5.4.13). Catalysed by dCTP deaminase: FIV45_12705.
Cytidine => Uridine. Cytidine + H2O <=> Uridine + Ammonia (R01878, EC 3.5.4.5). Catalysed by cytidine deaminase: FIV45_04050.
2',3'-Cyclic UMP => 3'-UMP. 2',3'-Cyclic UMP + H2O <=> 3'-UMP (R03538, EC 3.1.4.16). Catalysed by 2',3'-cyclic-nucleotide 2'-phosphodiesterase: FIV45_05185.
3'-UMP => Uridine. 3'-UMP + H2O <=> Uridine + Orthophosphate (R01877, EC 3.1.3.6). Catalysed by 5'/3'-nucleotidase: surE.
2',3'-Cyclic CMP => 3'-CMP. 2',3'-Cyclic CMP + H2O <=> 3'-CMP (R03929, EC 3.1.4.16). Catalysed by 2',3'-cyclic-nucleotide 2'-phosphodiesterase: FIV45_05185.
3'-CMP => Cytidine. 3'-CMP + H2O <=> Cytidine + Orthophosphate (R02370, EC 3.1.3.6). Catalysed by 5'/3'-nucleotidase: surE.

Modules complete in this genome
Pyrimidine degradation, uracil => beta-alanine, thymine => 3-aminoisobutanoate (M00046)
Pyrimidine ribonucleotide biosynthesis, UMP => UDP/UTP,CDP/CTP (M00052)
Deoxyribonucleotide biosynthesis, ADP/GDP/CDP/UDP => dATP/dGTP/dCTP/dUTP (M00053)
Pyrimidine deoxyribonucleotide biosynthesis, UDP => dTTP (M00938)
